Riboflavin/FAD biosynthesis in Inhella inkyongensis IMCC1713

Genome GCF_005952805.1 (Betaproteobacteria); 7 of 12 orthologous groups present.

- ribA, GTP cyclohydrolase II (COG0807; EC 3.5.4.25): FF090_RS11315 (WP_138856823.1, 366 aa)
- RibD1, Diaminohydroxyphosphoribosylaminopyrimidine deaminase (COG0117; EC 3.5.4.26): FF090_RS11310 (WP_246071392.1, 380 aa)
- RibD2, 5-amino-6-(5-phosphoribosylamino)uracil reductase (COG1985; EC 1.1.1.193): FF090_RS11310 (WP_246071392.1, 380 aa)
- RibB, 3,4-dihydroxy-2-butanone 4-phosphate synthase (COG0108; EC 4.1.99.12): FF090_RS11315 (WP_138856823.1, 366 aa)
- RibE, 6,7-dimethyl-8-ribityllumazine synthase (COG0054; EC 2.5.1.78): FF090_RS11320 (WP_138856824.1, 156 aa)
- RibC, Riboflavin synthase (COG0307; EC 2.5.1.9): FF090_RS08955 (WP_138856391.1, 242 aa)
- RibF1, FAD synthase (COG0196; EC 2.7.7.2): FF090_RS08500 (WP_138856312.1, 332 aa)
Not found in this genome: gch3 (COG2429), ArfB (COG1402), RibCA (COG1731), RifK (COG1339), RibL (COG0615)
